L-methionine biosynthesis via salvage pathway in Bifidobacterium eulemuris

Class: Amino-acid biosynthesis. Proteins placed by automatic annotation (unreviewed entries).

Other members. Genes: mtnN (BE0216_05665, A0A261G3D8)
